Organism: Chinchilla lanigera
Source: Rat Genome Database Pathway Ontology annotations
Evidence codes: ISO sequence orthology

Genes annotated directly (3):
- Nfe2l2 (NFE2 like bZIP transcription factor 2): ISO PMID:29091898
- Hmox1 (heme oxygenase 1): ISO PMID:29091898
- Nqo1 (NAD(P)H quinone dehydrogenase 1): ISO PMID:12603827; ISO PMID:29091898

Further genes annotated to more specific terms (36):
- Palb2 (partner and localizer of BRCA2)
- Abcc6 (ATP binding cassette subfamily C member 6)
- Slc22a7 (solute carrier family 22 member 7)
- Cdkn1a (cyclin dependent kinase inhibitor 1A)
- Slco4a1 (solute carrier organic anion transporter family member 4A1)
- Keap1 (kelch like ECH associated protein 1)
- Rnf4 (ring finger protein 4)
- Mafg (MAF bZIP transcription factor G)
- Crebbp (CREB binding lysine acetyltransferase)
- Chd6 (chromodomain helicase DNA binding protein 6)
- Ncoa3 (nuclear receptor coactivator 3)
- Slco4c1 (solute carrier organic anion transporter family member 4C1)
- Abcc3 (ATP binding cassette subfamily C member 3)
- Cul3 (cullin 3)
- Ikbkb (inhibitor of nuclear factor kappa B kinase subunit beta)
- Btrc (beta-transducin repeat containing E3 ubiquitin protein ligase)
- Cul1 (cullin 1)
- Rbx1 (ring-box 1)
- Pgam5 (PGAM family member 5, mitochondrial serine/threonine protein phosphatase)
- Slco1c1 (solute carrier organic anion transporter family member 1C1)
- Mafk (MAF bZIP transcription factor K)
- Dpp3 (dipeptidyl peptidase 3)
- Sqstm1 (sequestosome 1)
- Gsk3b (glycogen synthase kinase 3 beta)
- Skp1 (S-phase kinase associated protein 1)
- Siah2 (siah E3 ubiquitin protein ligase 2)
- Brca1 (BRCA1 DNA repair associated)
- Gstp1 (glutathione S-transferase pi 1)
- Abcc10 (ATP binding cassette subfamily C member 10)
- Gadd45gip1 (GADD45G interacting protein 1)
- Abcc2 (ATP binding cassette subfamily C member 2)
- Gsk3a (glycogen synthase kinase 3 alpha)
- Maff (MAF bZIP transcription factor F)
- Abcc5 (ATP binding cassette subfamily C member 5)
- Pten (phosphatase and tensin homolog)
- Slc22a6 (solute carrier family 22 member 6)

Pathway: oxidative stress response pathway
Oxidative stress occurs when the redox balance between pro- and anti-oxidants is upset due to an increase in endogenous or exogenous pro-oxidant stimuli. The response triggers the upregulation of antioxidant and detoxification systems. Oxidants can also act as second messengers to trigger a variety of cellular signaling pathways.
Identifier: PW:0000378
Parent terms: is a stress response pathway
Child terms with annotated genes: nuclear factor, erythroid 2 like 2 signaling pathway (27); glutathione conjugation pathway (1); transport pathway for the elimination of drugs, endogenous or exogenous compounds and metabolites (10)
